Tetrahydrofolylpolyglutamate biosynthesis in Neogobius melanostomus

Class: Cofactor biosynthesis. Proteins placed by automatic annotation (unreviewed entries).

Member: tetrahydrofolate synthase (EC 6.3.2.17). Genes: ENSNMLG00000011756.1 (A0A8C6T8M4)
  (6S)-5,6,7,8-tetrahydrofolyl-(gamma-L-Glu)(n) + L-glutamate + ATP = (6S)-5,6,7,8-tetrahydrofolyl-(gamma-L-Glu)(n+1) + ADP + phosphate + H(+) [RHEA:10580]
